Cholesterol metabolism in Clostridium celatum DSM 1785
Subsystem of AGORA2 Clostridium celatum DSM 1785, a genome-scale metabolic model of Clostridium celatum DSM 1785, version 2.01. It holds 3 reactions and 3 genes.

- Dimethylallyl diphosphate + Isopentenyl diphosphate → Geranyl diphosphate + Diphosphate in the cytosol. Dimethylallyltranstransferase (EC 2.5.1.1), encoded by g.32222.CDS.1145.
- Geranyl diphosphate + Isopentenyl diphosphate → Farnesyl diphosphate + Diphosphate in the cytosol. Geranyltranstransferase (EC 2.5.1.10), encoded by g.32222.CDS.1145.
- Farnesyl diphosphate + Isopentenyl diphosphate → 2-trans,6-trans,10-trans-geranylgeranyl diphosphate(3-) + Diphosphate in the cytosol. Farnesyltranstransferase (EC 2.5.1.29), encoded by ((g.32222.CDS.2841)) or ((g.32222.CDS.2877)).